EMBL GEMs Bacillus psychrosaccharolyticus ATCC 23296: Glycine, serine and threonine metabolism
Organism: Bacillus psychrosaccharolyticus ATCC 23296
3 reactions and 3 genes.
The model file names no subsystems; reactions are grouped by the subsystem or pathway that their identifiers have in BiGG, VMH, KEGG or MetaCyc, so a group may be only a fragment of its pathway.

1. Betaine-aldehyde dehydrogenase (BETALDHx), EC 1.2.1.8
   Betaine aldehyde + H2O + NAD+ -> Glycine betaine + 2 H+ + NADH  (cytosol)
   Genes: WP_040375530.1

2. Glycine-cleavage complex (GCCa), EC 1.4.4.2
   Glycine + H+ + Lipoylprotein -> CO2 + S Aminomethyldihydrolipoylprotein  (cytosol)
   Genes: WP_040375680.1 and WP_040375699.1

3. Dihydrolipoamide dehydrogenase (LPD5)
   NAD+ + Dihydrolipoyl carrier protein LarG -> H+ + NADH + Lipoyl carrier protein LarG  (cytosol)

Genes: WP_040375530.1, WP_040375680.1, WP_040375699.1